# tRNA Charging 2 (SMP0121283, PW122591)

Organism: Pseudomonas aeruginosa
Category: Metabolite Pathway / Metabolic
Propagated by homology from SMP0000824

## Reactions and transport
1. tRNA(His) + Hydrogen Ion + L-Histidine + Adenosine triphosphate => Adenosine monophosphate + L-Histidyl-tRNA(His) + Pyrophosphate; catalysed by histidyl-tRNA synthetase (hisS); EC 6.1.1.21
2. L-Leucine + Hydrogen Ion + tRNA(Leu) + Adenosine triphosphate => L-Leucyl-tRNA(Leu) + Adenosine monophosphate + Pyrophosphate; catalysed by Leucine--tRNA ligase (leuS); EC 6.1.1.4
3. Hydrogen Ion + L-Phenylalanine + tRNA(Phe) + Adenosine triphosphate => L-Phenylalanyl-tRNA(Phe) + Adenosine monophosphate + Pyrophosphate; catalysed by phenylalanyl-tRNA synthetase (pheS); EC 6.1.1.20
4. tRNA(Asn) + L-Asparagine + Hydrogen Ion + Adenosine triphosphate => Adenosine monophosphate + Pyrophosphate + L-Asparaginyl-tRNA(Asn); EC 6.1.1.22
5. tRNA(Tyr) + Hydrogen Ion + L-Tyrosine + Adenosine triphosphate => L-Tyrosyl-tRNA(Tyr) + Adenosine monophosphate + Pyrophosphate; EC 6.1.1.1
6. tRNA(Trp) + Hydrogen Ion + L-Tryptophan + Adenosine triphosphate => L-Tryptophyl-tRNA(Trp) + Adenosine monophosphate + Pyrophosphate; EC 6.1.1.2
7. tRNA(Gln) + Hydrogen Ion + L-Glutamine + Adenosine triphosphate => Adenosine diphosphate + L-Glutaminyl-tRNA(Gln) + Pyrophosphate; EC 6.1.1.18
8. L-Aspartic acid + Hydrogen Ion + tRNA(Asp) + Adenosine triphosphate => Adenosine monophosphate + Pyrophosphate + L-Aspartyl-tRNA(Asp); catalysed by Aspartate--tRNA(Asp/Asn) ligase (aspS); EC 6.1.1.12
9. L-Valine + Hydrogen Ion + tRNA(Val) + Adenosine triphosphate => Adenosine monophosphate + L-Valyl-tRNA(Val) + Pyrophosphate; EC 6.1.1.9
10. L-Isoleucine + Hydrogen Ion + tRNA(Ile) + Adenosine triphosphate => L-Isoleucyl-tRNA(Ile) + Adenosine monophosphate + Pyrophosphate; catalysed by Isoleucine--tRNA ligase (ileS); EC 6.1.1.5
11. tRNA(Ser) + Hydrogen Ion + L-Serine + Adenosine triphosphate => Adenosine monophosphate + L-Seryl-tRNA(Ser) + Pyrophosphate; catalysed by seryl-tRNA synthetase (serS); EC 6.1.1.11
12. tRNA(Thr) + Hydrogen Ion + L-Threonine + Adenosine triphosphate => L-Threonyl-tRNA(Thr) + Adenosine monophosphate + Pyrophosphate
13. Hydrogen Ion + tRNA(Ala) + L-Alanine + Adenosine triphosphate => L-Alanyl-tRNA(Ala) + Adenosine monophosphate + Pyrophosphate; catalysed by alanyl-tRNA synthetase (alaS); EC 6.1.1.7
14. tRNA(gly) + Glycine + Hydrogen Ion + Adenosine triphosphate => Adenosine monophosphate + Glycyl-tRNA(Gly) + Pyrophosphate; catalysed by glycyl-tRNA synthetase (glyS, glyQ); EC 6.1.1.14
15. Hydrogen Ion + tRNA(Cys) + L-Cysteine + Adenosine triphosphate => Adenosine monophosphate + L-Cysteinyl-tRNA(Cys) + Pyrophosphate; catalysed by Cysteine--tRNA ligase (cysS); EC 6.1.1.16
16. L-Glutamic acid + Hydrogen Ion + tRNA(Glu) + Adenosine triphosphate => Adenosine monophosphate + Pyrophosphate + L-Glutamyl-tRNA(Glu); EC 6.1.1.17
17. L-Arginine + tRNA(Arg) + Hydrogen Ion + Adenosine triphosphate => Adenosine monophosphate + L-Arginyl-tRNA(Arg) + Pyrophosphate; catalysed by Arginine--tRNA ligase (argS); EC 6.1.1.19
18. tRNA(Lys) + Hydrogen Ion + L-Lysine + Adenosine triphosphate => L-Lysyl-tRNA(Lys) + Adenosine monophosphate + Pyrophosphate; catalysed by lysine tRNA synthetase (lysS); EC 6.1.1.6
19. Hydrogen Ion + tRNA(Met) + L-Methionine + Adenosine triphosphate => Adenosine monophosphate + L-Methionyl-tRNA(Met) + Pyrophosphate; catalysed by methionyl-tRNA synthetase (metG); EC 6.1.1.10
20. tRNA(Pro) + Hydrogen Ion + L-Proline + Adenosine triphosphate => L-Prolyl-tRNA(Pro) + Adenosine monophosphate + Pyrophosphate; catalysed by prolyl-tRNA synthetase (proS); EC 6.1.1.15

## Linked pathways
Serine Biosynthesis and Metabolism (SMP0000829) via L-Serine; Glycine Biosynthesis (SMP0000828) via Glycine; Phenylalanine Biosynthesis (SMP0000827) via L-Phenylalanine; Tyrosine Biosynthesis (SMP0000826) via L-Tyrosine; Methionine Biosynthesis (SMP0000834) via L-Methionine; Asparagine Biosynthesis (SMP0000833) via L-Asparagine; Valine Biosynthesis (SMP0000832) via L-Valine; Leucine Biosynthesis (SMP0000831) via L-Leucine; Histidine Biosynthesis (SMP0000830) via L-Histidine; Isoleucine Biosynthesis (SMP0000838) via L-Isoleucine; Threonine Biosynthesis (SMP0000837) via L-Threonine; Tryptophan Metabolism (SMP0000835) via L-Tryptophan; Aspartate Metabolism (SMP0000809) via L-Aspartic acid; Arginine Metabolism (SMP0000812) via L-Arginine; L-Glutamate Metabolism (SMP0000811) via L-Glutamic acid, L-Glutamine; L-Alanine Metabolism (SMP0000810) via L-Alanine; Proline Metabolism (SMP0000815) via L-Proline; Cysteine Biosynthesis (SMP0000821) via L-Cysteine; Lysine Biosynthesis (SMP0000794) via L-Lysine

## Proteins
Arginine--tRNA ligase (argS, A6VDH2); Cysteine--tRNA ligase (cysS, Q02KT6); Glycine--tRNA ligase beta subunit (glyS, Q02V73); Alanine--tRNA ligase (alaS, Q02I63); Isoleucine--tRNA ligase (ileS, Q02GB7); Leucine--tRNA ligase (leuS, A6V0C2); Serine--tRNA ligase (serS, A6V4H5); Glycine--tRNA ligase alpha subunit (glyQ, A6UX70); Phenylalanine--tRNA ligase alpha subunit (pheS, A6V489); Aspartate--tRNA(Asp/Asn) ligase (aspS, B7UXW9); Lysine--tRNA ligase (lysS, A6V187); Histidine--tRNA ligase (hisS, A6V0W1); Proline--tRNA ligase (proS, A6VA16); Methionine--tRNA ligase (metG, A6V1U3)

## Metabolites
Adenosine diphosphate; Adenosine monophosphate; Adenosine triphosphate; Glycine; Hydrogen Ion; L-Alanine; L-Arginine; L-Asparagine; L-Aspartic acid; L-Cysteine; L-Glutamic acid; L-Glutamine; L-Histidine; L-Isoleucine; L-Leucine; L-Lysine; L-Methionine; L-Phenylalanine; L-Proline; L-Serine; L-Threonine; L-Tryptophan; L-Tyrosine; L-Valine; Pyrophosphate

## Summary
This pathway is a compilation of Escherichia coli tRNA charging reactions involving biosynthesized amino acids. The aminoacyl-tRNA synthetase is an enzyme that attaches the appropriate amino acid onto its tRNA by catalyzing the esterification of a specific cognate amino acid or its precursor to one of all its compatible cognate tRNAs to form an aminoacyl-tRNA, which plays an important role in RNA translation. 20 different Aminoacyl-tRNA synthetases can make 20 different types of aa-tRNA for each amino acid according to the genetic code. This process is called "charging" or "loading" the tRNA with amino acid. Ribosome can transfer the amino acid from tRNA to a growing peptide after the tRNA is charged.

## References
PMID 10984043, PMID 19047519, PMID 28767643, PMID 17038190, PMID 8982068, PMID 16352843